A KEGG organism pathway
Organism: Rhizobium indigoferae (Prokaryotes > Bacteria > Alphaproteobacteria > Rhizobium)
The steps and any description are KEGG's general ones. This genome's genes are matched to them by orthology.
Only part of this genome's gene assignments is listed here.

[Reaction sequence 1]
1) D-Fructose 6-phosphate => D-Glucosamine 6-phosphate. L-Glutamine + D-Fructose 6-phosphate <=> L-Glutamate + D-Glucosamine 6-phosphate (R00768, EC 2.6.1.16). Catalysed by glutamine---fructose-6-phosphate transaminase (isomerizing): glmS (U5G49_001938), U5G49_004251.
2) D-Glucosamine 6-phosphate <=> alpha-D-Glucosamine 1-phosphate. alpha-D-Glucosamine 1-phosphate <=> D-Glucosamine 6-phosphate (R02060, EC 5.4.2.10). Catalysed by phosphoglucosamine mutase: glmM (U5G49_003577).
3) alpha-D-Glucosamine 1-phosphate => N-Acetyl-alpha-D-glucosamine 1-phosphate. Acetyl-CoA + alpha-D-Glucosamine 1-phosphate <=> CoA + N-Acetyl-alpha-D-glucosamine 1-phosphate (R05332, EC 2.3.1.157). Catalysed by bifunctional UDP-N-acetylglucosamine pyrophosphorylase / glucosamine-1-phosphate N-acetyltransferase: glmU (U5G49_001937).
4) N-Acetyl-alpha-D-glucosamine 1-phosphate => UDP-N-acetyl-alpha-D-glucosamine. UTP + N-Acetyl-alpha-D-glucosamine 1-phosphate <=> Diphosphate + UDP-N-acetyl-alpha-D-glucosamine (R00416, EC 2.7.7.23). Catalysed by bifunctional UDP-N-acetylglucosamine pyrophosphorylase / glucosamine-1-phosphate N-acetyltransferase: glmU.
5) UDP-N-acetyl-alpha-D-glucosamine => UDP-N-acetyl-3-(1-carboxyvinyl)-D-glucosamine. Phosphoenolpyruvate + UDP-N-acetyl-alpha-D-glucosamine <=> UDP-N-acetyl-3-(1-carboxyvinyl)-D-glucosamine + Orthophosphate (R00660, EC 2.5.1.7). Catalysed by UDP-N-acetylglucosamine 1-carboxyvinyltransferase: murA (U5G49_000250).
6) UDP-N-acetyl-3-(1-carboxyvinyl)-D-glucosamine => UDP-N-acetylmuramate. UDP-N-acetylmuramate + NAD+ <=> UDP-N-acetyl-3-(1-carboxyvinyl)-D-glucosamine + NADH + H+ (R03191, EC 1.3.1.98). Catalysed by UDP-N-acetylmuramate dehydrogenase: murB (U5G49_002951). Alternatively: UDP-N-acetylmuramate + NADP+ <=> UDP-N-acetyl-3-(1-carboxyvinyl)-D-glucosamine + NADPH + H+ (R03192, EC 1.3.1.98). Catalysed by UDP-N-acetylmuramate dehydrogenase: murB.

[Reaction sequence 2]
1) alpha-D-Glucose => alpha-D-Glucose 6-phosphate. ATP + alpha-D-Glucose <=> ADP + alpha-D-Glucose 6-phosphate (R01786, EC 2.7.1.2). Catalysed by glucokinase: U5G49_004570.
2) alpha-D-Glucose 6-phosphate <=> D-Glucose 1-phosphate. D-Glucose 1-phosphate <=> alpha-D-Glucose 6-phosphate (R00959, EC 5.4.2.2). Catalysed by phosphoglucomutase: U5G49_003738.
3) D-Glucose 1-phosphate <=> UDP-glucose. UTP + D-Glucose 1-phosphate <=> Diphosphate + UDP-glucose (R00289, EC 2.7.7.9). Catalysed by UTP--glucose-1-phosphate uridylyltransferase: galU (U5G49_003697).

[Reaction sequence 3]
1) UDP-glucose => UDP-glucuronate. UDP-glucose + H2O + 2 NAD+ <=> UDP-glucuronate + 2 NADH + 2 H+ (R00286, EC 1.1.1.22). Catalysed by UDPglucose 6-dehydrogenase: U5G49_003332.
2) UDP-glucuronate => UDP-D-xylose. UDP-glucuronate <=> UDP-D-xylose + CO2 (R01384, EC 4.1.1.35). Catalysed by UDP-glucuronate decarboxylase: U5G49_003293, U5G49_004461.
3) UDP-D-xylose <=> UDP-L-arabinose. UDP-L-arabinose <=> UDP-D-xylose (R01473, EC 5.1.3.5). Catalysed by UDP-arabinose 4-epimerase: galE (U5G49_004462), galE (U5G49_006825).

[Reaction sequence 4 (genes listed for only part of it)]
1) 1,6-Anhydro-N-acetyl-beta-muramate => N-Acetylmuramic acid 6-phosphate. ATP + 1,6-Anhydro-N-acetyl-beta-muramate + H2O <=> ADP + N-Acetylmuramic acid 6-phosphate (R12755, EC 2.7.1.170). Catalysed by anhydro-N-acetylmuramic acid kinase: U5G49_002135.
2) N-Acetylmuramic acid 6-phosphate => N-Acetylmuramate. Reaction R11785.
3) N-Acetylmuramate => N-Acetylmuramic acid alpha-1-phosphate. N-Acetylmuramate + ATP <=> N-Acetylmuramic acid alpha-1-phosphate + ADP (R11024, EC 2.7.1.221). Catalysed by N-acetylmuramate 1-kinase: tsaE (U5G49_004412).
4) N-Acetylmuramic acid alpha-1-phosphate => UDP-N-acetylmuramate. N-Acetylmuramic acid alpha-1-phosphate + UTP <=> UDP-N-acetylmuramate + Diphosphate (R11025, EC 2.7.7.99). Catalysed by N-acetyl-alpha-D-muramate 1-phosphate uridylyltransferase: U5G49_004411.

[Further reactions]
N-Acetyl-D-glucosamine => N-Acetyl-D-glucosamine 6-phosphate. ATP + N-Acetyl-D-glucosamine <=> ADP + N-Acetyl-D-glucosamine 6-phosphate (R01201, EC 2.7.1.59). Catalysed by N-acetylglucosamine kinase: U5G49_003843.
D-Mannose 1-phosphate <=> GDP-mannose. GTP + D-Mannose 1-phosphate <=> Diphosphate + GDP-mannose (R00885, EC 2.7.7.13). Catalysed by mannose-1-phosphate guanylyltransferase: U5G49_003340.
UDP-glucuronate <=> UDP-D-galacturonate (R01385, EC 5.1.3.6). Catalysed by UDP-glucuronate 4-epimerase: U5G49_003343.
UDP-glucose <=> UDP-alpha-D-galactose (R00291, EC 5.1.3.2). Catalysed by UDP-glucose 4-epimerase: galE (U5G49_000240), U5G49_003614, galE (U5G49_004309).
N-Acetyl-D-glucosamine 6-phosphate => D-Glucosamine 6-phosphate. N-Acetyl-D-glucosamine 6-phosphate + H2O <=> D-Glucosamine 6-phosphate + Acetate (R02059, EC 3.5.1.25). Catalysed by N-acetylglucosamine-6-phosphate deacetylase: nagA (U5G49_004250).
N-Acetyl-D-glucosamine => N-Acetyl-alpha-D-glucosamine 1-phosphate. N-Acetyl-D-glucosamine + ATP <=> N-Acetyl-alpha-D-glucosamine 1-phosphate + ADP (R08968, EC 2.7.1.162, 2.7.1.-). Catalysed by N-acetylmuramate 1-kinase: tsaE.
D-Glucosamine => D-Glucosamine 6-phosphate. ATP + D-Glucosamine <=> ADP + D-Glucosamine 6-phosphate (R01961, EC 2.7.1.8). Catalysed by glucosamine kinase: U5G49_003010.
Chitobiose => N-Acetyl-D-glucosamine. Chitobiose + H2O <=> 2 N-Acetyl-D-glucosamine (R00022, EC 3.2.1.52). Catalysed by beta-N-acetylhexosaminidase: nagZ (U5G49_001653), U5G49_004124, U5G49_004963; hexosaminidase: U5G49_003844.
alpha-D-Glucose 6-phosphate <=> beta-D-Fructose 6-phosphate (R02740, EC 5.3.1.9). Catalysed by glucose-6-phosphate isomerase: pgi (U5G49_000132).
alpha-D-Glucose 6-phosphate <=> D-Fructose 6-phosphate (R13199, EC 5.3.1.9). Catalysed by glucose-6-phosphate isomerase: pgi.
D-Glucose 1-phosphate <=> ADP-glucose. ATP + D-Glucose 1-phosphate <=> Diphosphate + ADP-glucose (R00948, EC 2.7.7.27). Catalysed by glucose-1-phosphate adenylyltransferase: glgC (U5G49_003736).
D-Glucose 1-phosphate => dTDP-glucose. dTTP + D-Glucose 1-phosphate <=> Diphosphate + dTDP-glucose (R02328, EC 2.7.7.24). Catalysed by glucose-1-phosphate thymidylyltransferase: rfbA (U5G49_000432).
UDP-glucose => UDP-6-sulfoquinovose. UDP-glucose + Sulfite <=> UDP-6-sulfoquinovose + H2O (R05775, EC 3.13.1.1). Catalysed by UDP-sulfoquinovose synthase: U5G49_003587.
1,4-beta-D-Xylan => D-Xylose. D-Xylose + 1,4-beta-D-Xylan <=> 1,4-beta-D-Xylan + H2O (R01433, EC 3.2.1.37). Catalysed by xylan 1,4-beta-xylosidase: U5G49_002337, U5G49_004072.
D-Mannose => D-Mannose 6-phosphate. Protein N(pi)-phospho-L-histidine + D-Mannose <=> Protein histidine + D-Mannose 6-phosphate (R02630, EC 2.7.1.191). Catalysed by mannose PTS system EIIA component: U5G49_004416.
D-Fructose => D-Fructose 6-phosphate. ATP + D-Fructose <=> ADP + D-Fructose 6-phosphate (R00760, EC 2.7.1.4). Catalysed by fructokinase: U5G49_000131.

Name of this pathway: Amino sugar and nucleotide sugar metabolism - Rhizobium indigoferae
KEGG pathway rif00520
Class: Metabolism > Glycan biosynthesis and metabolism

[Modules complete in this genome]
UDP-Glc biosynthesis, Glc => UDP-Glc (M00549)
UDP-GlcNAc biosynthesis, prokaryotes, Fru-6P => UDP-GlcNAc (M00909)
UDP-MurNAc biosynthesis, Fru-6P => UDP-MurNAc (M00995)
UDP-Xyl/L-Ara biosynthesis, UDP-Glc => UDP-Xyl => UDP-L-Ala (M00997)
UDP-GlcA/GalA biosynthesis, UDP-Glc => UDP-GlcA => UDP-GalA (M00999)
UDP-Galf biosynthesis, UDP-Glc => UDP-Galf (M01004)
